L-proline biosynthesis in Cysteiniphilum litorale

Class: Amino-acid biosynthesis. Proteins placed by automatic annotation (unreviewed entries).

Sub-pathway: L-glutamate 5-semialdehyde from L-glutamate
Step 1 of 2: glutamate 5-kinase (EC 2.7.2.11). Genes: proB1 (GCM10010995_13710, A0A8J3E908)
  L-glutamate + ATP = L-glutamyl 5-phosphate + ADP [RHEA:14877]
Step 2 of 2: glutamate-5-semialdehyde dehydrogenase (EC 1.2.1.41). Genes: proA (GCM10010995_13700, A0A8J2Z4E2)
  L-glutamate 5-semialdehyde + phosphate + NADP(+) = L-glutamyl 5-phosphate + NADPH + H(+) [RHEA:19541]

Sub-pathway: L-proline from L-glutamate 5-semialdehyde
Step 1 of 1: pyrroline-5-carboxylate reductase (EC 1.5.1.2). Genes: proC (GCM10010995_12810, A0A8J3E8X5)
  L-proline + NADP(+) = (S)-1-pyrroline-5-carboxylate + NADPH + 2 H(+) [RHEA:14109]
  L-proline + NAD(+) = (S)-1-pyrroline-5-carboxylate + NADH + 2 H(+) [RHEA:14105]
